O-Antigen repeat unit biosynthesis - Streptomyces graminofaciens
KEGG pathway sgrf00542
Organism: Streptomyces graminofaciens (Prokaryotes > Bacteria > Actinomycetota > Streptomyces)
Derived from the reference map by orthology, which does not show that the pathway is active here.
Class: Metabolism > Glycan biosynthesis and metabolism

O-antigen is a repetitive glycan polymer synthesized as the most variable part in the lipopolysaccharide (LPS) biosynthesis (map00541). Structural diversity of O-antigen repeat units results from genetic diversity as summarized here for completely sequenced Escherichia coli genomes, many of which are for pathogenic strains.

## Genes
* SGFS_042390: Transferase [K02851; EC 2.7.8.33, 2.7.8.35]
